Organism: Vaccinium macrocarpon
Source: MapMan bin assignment (PLAZA 5.0)

Genes assigned to this bin (2):
- vmacro19861
- vmacro15752

MapMan bin: Vesicle trafficking > Golgi-ER retrograde trafficking > Coat protein I (COPI) coatomer machinery > coat protein complex > cargo adaptor F-subcomplex > subunit delta
Identifier: 22.2.1.1.4.3
Parent bin: Vesicle trafficking > Golgi-ER retrograde trafficking > Coat protein I (COPI) coatomer machinery > coat protein complex > cargo adaptor F-subcomplex
